Organism: Dickeya dadantii 3937. Proteins placed by automatic annotation (unreviewed entries).

Member: molybdopterin synthase (EC 2.8.1.12). Genes: moaE (Dda3937_03765, E0SKA9)
  2 [molybdopterin-synthase sulfur-carrier protein]-C-terminal-Gly-aminoethanethioate + cyclic pyranopterin phosphate + H2O = molybdopterin + 2 [molybdopterin-synthase sulfur-carrier protein]-C-terminal Gly-Gly + 2 H(+) [RHEA:26333]
Member: molybdopterin adenylyltransferase (EC 2.7.7.75). Genes: mog (Dda3937_00388, E0SH24)
  molybdopterin + ATP + H(+) = adenylyl-molybdopterin + diphosphate [RHEA:31331]
Member: molybdopterin molybdotransferase (EC 2.10.1.1). Genes: moeA (Dda3937_03740, E0SK83)
  adenylyl-molybdopterin + molybdate = Mo-molybdopterin + AMP + H(+) [RHEA:35047]
Member: GTP 3',8-cyclase (EC 4.1.99.22). Genes: moaA (Dda3937_03761, E0SKA5)
  GTP + AH2 + S-adenosyl-L-methionine = (8S)-3',8-cyclo-7,8-dihydroguanosine 5'-triphosphate + 5'-deoxyadenosine + L-methionine + A + H(+) [RHEA:49576]
Member: cyclic pyranopterin monophosphate synthase (EC 4.6.1.17). Genes: moaC (Dda3937_03763, E0SKA7)
  (8S)-3',8-cyclo-7,8-dihydroguanosine 5'-triphosphate = cyclic pyranopterin phosphate + diphosphate [RHEA:49580]
Other members. Genes: moaB (Dda3937_03762, E0SKA6), moaD (Dda3937_03764, E0SKA8)

Pathway: molybdopterin biosynthesis (cofactor biosynthesis) in Dickeya dadantii 3937.
